Tetrahydrofolate interconversion in Lonepinella koalarum

Class: One-carbon metabolism. Proteins placed by automatic annotation (unreviewed entries).

Member: glycine hydroxymethyltransferase (EC 2.1.2.1). Genes: glyA (EV692_0779, A0A4R1L0Y7)
  (6R)-5,10-methylene-5,6,7,8-tetrahydrofolate + glycine + H2O = (6S)-5,6,7,8-tetrahydrofolate + L-serine [RHEA:15481]
Member: methylenetetrahydrofolate reductase (NADH) (EC 1.5.1.54); methylenetetrahydrofolate reductase [NAD(P)H] (EC 1.5.1.20). Genes: EV692_1066 (A0A4R1KZ89)
  (6S)-5-methyl-5,6,7,8-tetrahydrofolate + NAD(+) = (6R)-5,10-methylene-5,6,7,8-tetrahydrofolate + NADH + H(+) [RHEA:19821]
Member: methenyltetrahydrofolate cyclohydrolase (EC 3.5.4.9); methylenetetrahydrofolate dehydrogenase (NADP(+)) (EC 1.5.1.5). Genes: folD (EV692_1495, A0A4R1KYE5)
  (6R)-5,10-methenyltetrahydrofolate + H2O = (6R)-10-formyltetrahydrofolate + H(+) [RHEA:23700]
  (6R)-5,10-methylene-5,6,7,8-tetrahydrofolate + NADP(+) = (6R)-5,10-methenyltetrahydrofolate + NADPH [RHEA:22812]
